Glyoxylate and dicarboxylate metabolism in Paenibacillus alvei DSM 29
Subsystem of AGORA2 Paenibacillus alvei DSM 29, a genome-scale metabolic model of Paenibacillus alvei DSM 29, version 2.01. It holds 10 reactions and 11 genes.
Reactions are grouped by the subsystem they have in other AGORA2 strains.

- CO2 + glycolaldehyde => H+ + 3-hydroxypyruvate in the cytoplasm. Glycoaldehyde:CO2 ligase (EC 4.1.1.40), encoded by g.25496.CDS.1744.
- CoA + H+ + L-malate <=> Acetyl-CoA + glyoxylate + H2O in the cytoplasm. Glyoxylate synthase, reversible (EC 2.3.3.9), encoded by 1206781.3.1316_44.peg.
- glyoxylate + H2O + NAD+ => 2 H+ + NADH + oxalate(2-) in the cytoplasm. Glyoxylate Oxidase, encoded by g.25496.CDS.56 or g.25496.CDS.514 or g.25496.CDS.41 or g.25496.CDS.5665 or g.25496.CDS.3229.
- 2-phosphonatoglycolate(3-) + H2O => glycolate + phosphate in the cytoplasm. Phosphoglycolate Phosphatase (EC 3.1.3.18), encoded by g.25496.CDS.6340.
- glycolate + O2 => glyoxylate + Hydrogen peroxide in the cytoplasm. Glycolate oxidase (EC 1.1.3.15), encoded by unknown gene and g.25496.CDS.6320.
- glycolate + Ubiquinone-8 => glyoxylate + Ubiquinol-8 in the cytoplasm. Glycolate oxidase (EC 1.1.3.15), encoded by g.25496.CDS.6320 and unknown gene and g.25496.CDS.6580.
- glycolate + Menaquinone 8 => glyoxylate + Menaquinol 8 in the cytoplasm. Glycolate oxidase (EC 1.1.3.15), encoded by g.25496.CDS.6580 and unknown gene and g.25496.CDS.6320.
- 2-Demethylmenaquinone 8 + glycolate => 2-Demethylmenaquinol 8 + glyoxylate in the cytoplasm. Glycolate oxidase (EC 1.1.3.15), encoded by g.25496.CDS.6320 and g.25496.CDS.6580 and unknown gene.
- 2-Hydroxy-3-oxopropanoate + H+ + NADH => D-glycerate + NAD+ in the cytoplasm. tartronate semialdehyde reductase irreversible, encoded by g.25496.CDS.4279 or g.25496.CDS.4279.
- 2-Hydroxy-3-oxopropanoate + H+ + NADPH <=> D-glycerate + NADP+ in the cytoplasm. tartronate semialdehyde reductase, NADP (EC 1.1.1.60), encoded by g.25496.CDS.4279 or g.25496.CDS.4279.

Genes: g.25496.CDS.1744, g.25496.CDS.56, g.25496.CDS.514, g.25496.CDS.41, g.25496.CDS.5665, g.25496.CDS.3229, 1206781.3.1316_44.peg, g.25496.CDS.6320, g.25496.CDS.6580, g.25496.CDS.6340, g.25496.CDS.4279